Organism: Chlamydomonas schloesseri. Proteins placed by automatic annotation (unreviewed entries).

Sub-pathway: UMP from uridine
Step 1 of 1: uridine/cytidine kinase (EC 2.7.1.48). Genes: HYH02_001987 (A0A835WTN4)
  uridine + ATP = UMP + ADP + H(+) [RHEA:16825]
  cytidine + ATP = CMP + ADP + H(+) [RHEA:24674]

Not placed at a step:
Other members. Genes: HYH02_010790 (A0A835T533)

Pathway: UMP biosynthesis via salvage pathway (pyrimidine metabolism) in Chlamydomonas schloesseri.
